Organism: Malus domestica
Source: MapMan bin assignment (PLAZA 5.0)

Genes assigned to this bin (1):
- MD07G1128700

MapMan bin: Protein biosynthesis > ribosome biogenesis > rRNA biosynthesis > post-transcriptional rRNA modification > methylation > rRNA adenosine dimethylase (PFC)
Identifier: 17.1.1.2.1.3
Parent bin: Protein biosynthesis > ribosome biogenesis > rRNA biosynthesis > post-transcriptional rRNA modification > methylation
